Pathway: Fatty acid biosynthesis - Rhodoferax antarcticus
KEGG pathway rac00061
Organism: Rhodoferax antarcticus (Prokaryotes > Bacteria > Betaproteobacteria > Rhodoferax)
Derived from the reference map by orthology, which does not show that the pathway is active here.
Only part of this genome's gene assignments is listed here.
Class: Metabolism > Lipid metabolism

## Fatty acid biosynthesis, initiation (module M00082, partly present)
1. Acetyl-CoA <=> Malonyl-CoA. ATP + Acetyl-CoA + HCO3- <=> ADP + Orthophosphate + Malonyl-CoA (R00742, EC 6.4.1.2). Catalysed by acetyl-CoA carboxylase, biotin carboxylase subunit: RA876_04260; acetyl-CoA carboxylase carboxyl transferase subunit alpha: RA876_11790; acetyl-CoA carboxylase carboxyl transferase subunit beta: RA876_05185; acetyl-CoA carboxylase biotin carboxyl carrier protein: RA876_04255.
2. Malonyl-CoA => Malonyl-[acyl-carrier protein]. Reaction R01626.
3. From the substrate of step 1: Acetyl-CoA => Acetyl-[acyl-carrier protein]. Reaction R01624.
4. Acetyl-[acyl-carrier protein] + Malonyl-[acyl-carrier protein] => Acetoacetyl-[acp]. Acetyl-[acyl-carrier protein] + Malonyl-[acyl-carrier protein] <=> Acetoacetyl-[acp] + CO2 + Acyl-carrier protein (R04355, EC 2.3.1.179). Catalysed by 3-oxoacyl-[acyl-carrier-protein] synthase II: RA876_04700.
  Alternative to steps 3-4: Acetyl-CoA + Malonyl-[acyl-carrier protein] => Acetoacetyl-[acp]. Acetyl-CoA + Malonyl-[acyl-carrier protein] <=> Acetoacetyl-[acp] + CoA + CO2 (R10707, EC 2.3.1.180). Catalysed by 3-oxoacyl-[acyl-carrier-protein] synthase III: RA876_04680.

## Further reactions
  Butyryl-[acp] + Malonyl-[acyl-carrier protein] => 3-Oxohexanoyl-[acp]. Butyryl-[acp] + Malonyl-[acyl-carrier protein] <=> 3-Oxohexanoyl-[acp] + CO2 + Acyl-carrier protein (R04952, EC 2.3.1.179). Catalysed by 3-oxoacyl-[acyl-carrier-protein] synthase II: RA876_04700.
  Hexanoyl-[acp] + Malonyl-[acyl-carrier protein] => 3-Oxooctanoyl-[acp]. Hexanoyl-[acp] + Malonyl-[acyl-carrier protein] <=> 3-Oxooctanoyl-[acp] + CO2 + Acyl-carrier protein (R04957, EC 2.3.1.179). Catalysed by 3-oxoacyl-[acyl-carrier-protein] synthase II: RA876_04700.
  Octanoyl-[acp] + Malonyl-[acyl-carrier protein] => 3-Oxodecanoyl-[acp]. Octanoyl-[acp] + Malonyl-[acyl-carrier protein] <=> 3-Oxodecanoyl-[acp] + CO2 + Acyl-carrier protein (R04960, EC 2.3.1.179). Catalysed by 3-oxoacyl-[acyl-carrier-protein] synthase II: RA876_04700.
  Decanoyl-[acp] + Malonyl-[acyl-carrier protein] => 3-Oxododecanoyl-[acp]. Decanoyl-[acp] + Malonyl-[acyl-carrier protein] <=> 3-Oxododecanoyl-[acp] + CO2 + Acyl-carrier protein (R04963, EC 2.3.1.179). Catalysed by 3-oxoacyl-[acyl-carrier-protein] synthase II: RA876_04700.
  Dodecanoyl-[acyl-carrier protein] + Malonyl-[acyl-carrier protein] => 3-Oxotetradecanoyl-[acp]. Dodecanoyl-[acyl-carrier protein] + Malonyl-[acyl-carrier protein] <=> 3-Oxotetradecanoyl-[acp] + CO2 + Acyl-carrier protein (R04726, EC 2.3.1.179). Catalysed by 3-oxoacyl-[acyl-carrier-protein] synthase II: RA876_04700.
  Tetradecanoyl-[acp] + Malonyl-[acyl-carrier protein] => 3-Oxohexadecanoyl-[acp]. Tetradecanoyl-[acp] + Malonyl-[acyl-carrier protein] <=> 3-Oxohexadecanoyl-[acp] + CO2 + Acyl-carrier protein (R04968, EC 2.3.1.179). Catalysed by 3-oxoacyl-[acyl-carrier-protein] synthase II: RA876_04700.
  Hexadecanoic acid => Palmitoyl-CoA. ATP + Hexadecanoic acid + CoA <=> AMP + Palmitoyl-CoA + Diphosphate (R01280, EC 6.2.1.3). Catalysed by long-chain-fatty-acid---CoA ligase: RA876_17245.
  Acyl-[acyl-carrier protein] + Malonyl-[acyl-carrier protein] => 3-Oxoacyl-[acyl-carrier protein]. Acyl-[acyl-carrier protein] + Malonyl-[acyl-carrier protein] <=> 3-Oxoacyl-[acyl-carrier protein] + CO2 + Acyl-carrier protein (R02768, EC 2.3.1.179). Catalysed by 3-oxoacyl-[acyl-carrier-protein] synthase II: RA876_04700.
  Hexadecanoyl-[acp] + Malonyl-[acyl-carrier protein] => 3-Oxostearoyl-[acp]. Hexadecanoyl-[acp] + Malonyl-[acyl-carrier protein] <=> 3-Oxostearoyl-[acp] + Acyl-carrier protein + CO2 (R07762, EC 2.3.1.179). Catalysed by 3-oxoacyl-[acyl-carrier-protein] synthase II: RA876_04700.
  Long-chain fatty acid => Long-chain acyl-CoA. ATP + Long-chain fatty acid + CoA <=> AMP + Diphosphate + Long-chain acyl-CoA (R00390, EC 6.2.1.3). Catalysed by long-chain-fatty-acid---CoA ligase: RA876_17245.

## Modules complete in this genome
  beta-Oxidation, acyl-CoA synthesis (M00086)
  Fatty acid biosynthesis, elongation (M00083)
